Organism: Catellatospora citrea. Proteins placed by automatic annotation (unreviewed entries).

Sub-pathway: 1-deoxy-D-xylulose 5-phosphate from D-glyceraldehyde 3-phosphate and pyruvate
Step 1 of 1: 1-deoxy-D-xylulose-5-phosphate synthase (EC 2.2.1.7). Genes: dxs (Cci01nite_30720, A0A8J3NZ89)
  D-glyceraldehyde 3-phosphate + pyruvate + H(+) = 1-deoxy-D-xylulose 5-phosphate + CO2 [RHEA:12605]

Pathway: 1-deoxy-D-xylulose 5-phosphate biosynthesis (metabolic intermediate biosynthesis) in Catellatospora citrea.
